AGORA2 Achromobacter xylosoxidans ERR2221247: Cholesterol metabolism
Organism: Achromobacter xylosoxidans ERR2221247
4 reactions and 3 genes.

reaction | equation | compartment | EC | gene rule | PMID
Dimethylallyltranstransferase | Dimethylallyl diphosphate + Isopentenyl diphosphate -> Geranyl diphosphate + Diphosphate | cytosol | 2.5.1.1 | ERR2221247.contigs.RAST.CDS.5525 and ERR2221247.contigs.RAST.CDS.3596 and unknown genes | -
Geranyltranstransferase | Geranyl diphosphate + Isopentenyl diphosphate -> Farnesyl diphosphate + Diphosphate | cytosol | 2.5.1.10 | ERR2221247.contigs.RAST.CDS.3596 and unknown genes and ERR2221247.contigs.RAST.CDS.5525 | -
Farnesyltranstransferase | Farnesyl diphosphate + Isopentenyl diphosphate -> 2-trans,6-trans,10-trans-geranylgeranyl diphosphate(3-) + Diphosphate | cytosol | 2.5.1.29 | ERR2221247.contigs.RAST.CDS.3596 | -
Farnesyltranstransferase (Trans, Trans, Cis-Geranylgeranyl Diphosphate-Generating) | Farnesyl diphosphate + Isopentenyl diphosphate -> Diphosphate + trans,trans,cis-Geranylgeranyl diphosphate | cytosol | 2.5.1.- | ERR2221247.contigs.RAST.CDS.2132 | -